3-phosphoinositide biosynthesis

Organism: Theobroma cacao
Source: CocoaCyc enzyme list, placed on PMN pathways by enzyme name (computationally predicted pathway/genome database)

Reactions in order:
1. a CDP-diacylglycerol + myo-inositol => a 1-phosphatidyl-1D-myo-inositol + CMP + H+ (EC 2.7.8.11; 2.7.8.11-RXN)
   enzyme: phosphatidylinositol synthase, encoded by Thecc.02G059800
2. a 1-phosphatidyl-1D-myo-inositol + ATP => a 1-phosphatidyl-1D-myo-inositol 3-phosphate + ADP + H+ (EC 2.7.1.137; 1-PHOSPHATIDYLINOSITOL-3-KINASE-RXN)
   enzyme: phosphatidylinositol 3-kinase, encoded by Thecc.04G200900, Thecc.02G252600
3. a 1-phosphatidyl-1D-myo-inositol 3-phosphate + ATP => 1-phosphatidyl-1D-myo-inositol 3,5-bisphosphate + ADP + H+ (EC 2.7.1.150; 2.7.1.150-RXN)
   enzyme: phosphatidylinositol-3-phosphate 5-kinase, encoded by Thecc.06G129600, Thecc.02G280400, Thecc.08G198900, Thecc.09G069300
   follows step 4
4. 1-phosphatidyl-1D-myo-inositol 3,5-bisphosphate + H2O => a 1-phosphatidyl-1D-myo-inositol 3-phosphate + phosphate (EC 3.1.3; RXN-10938)
   enzyme: PI(3,5)P25'phosphatase, encoded by Thecc.06G127600, Thecc.08G188300, Thecc.09G070200, Thecc.08G020900, Thecc.04G163000
5. a 1-phosphatidyl-1D-myo-inositol + ATP => a 1-phosphatidyl-1D-myo-inositol 4-phosphate + ADP + H+ (EC 2.7.1.67; 1-PHOSPHATIDYLINOSITOL-KINASE-RXN)
   enzyme: phosphatidylinositol 4-kinase, encoded by Thecc.03G299900, Thecc.02G321400, Thecc.03G109800, Thecc.02G123600, Thecc.03G198400, Thecc.01G130400, Thecc.05G119400, Thecc.01G342100, Thecc.04G108000
   follows step 1
6. a 1-phosphatidyl-1D-myo-inositol 4-phosphate + ATP => a 1-phosphatidyl-1D-myo-inositol 4,5-bisphosphate + ADP + H+ (EC 2.7.1.68; 2.7.1.68-RXN)
   enzyme: phosphatidylinositol 4 phosphate 5 kinase, encoded by Thecc.02G299300, Thecc.01G401100, Thecc.08G121800, Thecc.02G038000, Thecc.01G349300, Thecc.10G154100, Thecc.05G135100, Thecc.03G237600, Thecc.05G071700, Thecc.05G072000, Thecc.08G118300
7. a 1-phosphatidyl-1D-myo-inositol 4,5-bisphosphate + ATP => 1-phosphatidyl-1D-myo-inositol 3,4,5-trisphosphate + ADP + H+ (EC 2.7.1.153; 2.7.1.153-RXN)
   no enzyme is linked to this step in the database
8. a 1-phosphatidyl-1D-myo-inositol 4-phosphate + ATP => a 1-phosphatidyl-1D-myo-inositol 3,4-bisphosphate + ADP + H+ (EC 2.7.1.154; 2.7.1.154-RXN)
   no enzyme is linked to this step in the database
   follows step 5

Genes (32): Thecc.02G059800, Thecc.04G200900, Thecc.02G252600, Thecc.06G129600, Thecc.02G280400, Thecc.08G198900, Thecc.09G069300, Thecc.06G127600, Thecc.08G188300, Thecc.09G070200, Thecc.08G020900, Thecc.04G163000, Thecc.03G299900, Thecc.02G321400, Thecc.03G109800, Thecc.02G123600, Thecc.03G198400, Thecc.01G130400, Thecc.05G119400, Thecc.01G342100, Thecc.04G108000, Thecc.02G299300, Thecc.01G401100, Thecc.08G121800, Thecc.02G038000, Thecc.01G349300, Thecc.10G154100, Thecc.05G135100, Thecc.03G237600, Thecc.05G071700, Thecc.05G072000, Thecc.08G118300

Identifier: PWY-6352
Synonyms: phosphatidylinositol-3,4-bisphosphate biosynthesis; phosphatidylinositol 3-phosphate biosynthesis; phosphatidylinositol-3,4,5-triphosphate biosynthesis
Pathway class: Phospholipid Biosynthesis
Linked pathways: myo-inositol -> myo-inositol biosynthesis
Evidence in the reference record: computational

Summary (from the reference record of this pathway):
Phosphoinositides play a key role in signal transduction in the eukaryotic cell, transmitting signals from the cell surface to modulate intracellular processes. One well known phosphoinositide pathway produces the secondary messengers D-myo-inositol (1,4,5)-trisphosphate and diacylglycerol and is described in D-myo-inositol (1,4,5)-trisphosphate biosynthesis.

The 3-phosphoinositide pathway described here is another one of the major pathways of intracellular signal transduction. At the center of this pathway are the phosphatidylinositol 3-kinases (PI 3-kinases), enzymes that produce the monophosphate phosphatidylinositol 3-phosphate, the bisphosphate phosphatidylinositol 3,4-bisphosphate and the trisphosphate phosphatidylinositol 3,4,5-trisphosphate, all important compounds in signaling cascades that influences a wide variety of cellular functions.

The 3-phosphoinositide pathway has been implicated in growth factor-dependent mitogenesis, membrane ruffling and glucose uptake, cell proliferation, oncogenic transformation, cell survival, cell migration, and intracellular protein trafficking. [PMID 8086005]. Some of the products of the PI 3-kinases, namely phosphatidylinositol 3,4-bisphosphate and the trisphosphate phosphatidylinositol 3,4,5-trisphosphate, are almost absent in quiescent cells but are produced rapidly upon stimulation by a variety of factors, suggesting a likely function as second messengers. In addition, these compounds do not seem to be substrates for phospholipases C [PMID 2553693], and it has been proposed that they may act via the activation of certain protein kinases such as Akt/RAC/PKB and certain protein kinase C isoforms [PMID 8181054, 7798235].

The enzymes responsible for the generation of 3' phosphoinositides, phosphatidylinositol 3-kinases, have been assigned to three classes based on structural similarity, substrate specificity, and probable mechanism of activation [PMID 9247130].

Class I is composed of heterodimeric enzymes, each containing one catalytic subunit, encoded by PIK3CA, PIK3CB, PIK3CG or PIK3CD, and one regulatory subunit, encoded by PIK3R1, PIK3R2, PIK3R3, PIK3R5 or PIK3R6. Even though all class I enzymes can phosphorylate in vitro phosphatidylinositol, a 1-phosphatidyl-1D-myo-inositol 4-phosphate and a 1-phosphatidyl-1D-myo-inositol 4,5-bisphosphate, only the later is beleived to be the in vivo substrate (EC 2.7.1.153).

Class II enzymes are monomeric proteins that are distinguished by a carboxy-terminal C2 (CalB) Ca2+-binding domain [PMID 9632630], and are encoded by PIK3C2A, PIK3C2B and PIK3C2G. They accept several types of substrates, and are the only mammalian enzyme thought to catalyze EC 2.7.1.154.

Class III enzymes are heterodimeric, composed of a catalytic subunit (PIK3C3) and a regulatory subunit (PIK3R4). These enzymes, which are homologs of the yeast Vps34p protein, can only phosphorylate an L-1-phosphatidyl-inositol (EC 2.7.1.137).
